L-valine degradation in Sphingomonas oligophenolica

Class: Amino-acid degradation. Proteins placed by automatic annotation (unreviewed entries).

Member: 3-hydroxyisobutyrate dehydrogenase (EC 1.1.1.31). Genes: mmsB (EAH84_06160, A0A502CML1)
  3-hydroxy-2-methylpropanoate + NAD(+) = 2-methyl-3-oxopropanoate + NADH + H(+) [RHEA:17681]
